Pathway: Starch and sucrose metabolism - Glycocaulis abyssi
KEGG pathway gaby00500
Organism: Glycocaulis abyssi (Prokaryotes > Bacteria > Alphaproteobacteria > Glycocaulis)
Projected from a reference pathway through KEGG orthologs, so not all of it need apply to this organism.
Only part of this genome's gene assignments is listed here.
Class: Metabolism > Carbohydrate metabolism

Reactions
- D-Glucose 1-phosphate => UDP-glucose. UTP + D-Glucose 1-phosphate <=> Diphosphate + UDP-glucose (R00289, EC 2.7.7.9). Catalysed by UTP--glucose-1-phosphate uridylyltransferase: galU (AB6B38_13865).
- D-Glucose 6-phosphate <=> D-Fructose 6-phosphate (R00771, EC 5.3.1.9). Catalysed by glucose-6-phosphate isomerase: pgi (AB6B38_08315).
